One subsystem of Path2Models BMID000000140797, a genome-scale metabolic model of Brucella canis (strain ATCC 23365 / NCTC 10854): 11 reactions and 16 genes.
The model assigns no subsystems; reactions are grouped by the KEGG pathway of their KEGG reaction, so a group may be only a fragment of its pathway. Arrows are two-way because the pipeline did not curate directions.

1. R07765, EC 1.3.1.93
   H(+) + NADH(2-) + (2E)-Octadecenoyl-[acp] <-> Octadecanoyl-[acyl-carrier protein] + NAD(+)  (intracellular)
   Genes: fabI or fabI

2. R07764, EC 4.2.1.134
   H2O + (2E)-Octadecenoyl-[acp] <-> 3-Hydroxyoctadecanoyl-[acp]  (intracellular)
   Genes: fabZ

3. R07763, EC 1.1.1.100
   H(+) + 3-Oxostearoyl-[acp] + NADPH <-> 3-Hydroxyoctadecanoyl-[acp] + NADP(+)  (intracellular)
   Genes: fabG or BCAN_RS09410 or BCAN_RS10270 or fabG or BCAN_RS13690 or BCAN_RS14815

4. R07759, EC 1.1.1.-, 1.1.1.211, 1.1.1.330
   H(+) + 3-oxooctadecanoyl-CoA(4-) + NADPH <-> 3-hydroxyoctadecanoyl-CoA(4-) + NADP(+)  (intracellular)
   Genes: fabG or BCAN_RS09410 or BCAN_RS10270 or fabG or BCAN_RS13690 or BCAN_RS14815

5. R07760, EC 4.2.1.-, 4.2.1.134, 4.2.1.17, 4.2.1.74
   H2O + trans-2-octadecenoyl-CoA(4-) <-> 3-hydroxyoctadecanoyl-CoA(4-)  (intracellular)

6. R07762, EC 2.3.1.179, 2.3.1.199, 2.3.1.41
   CO(2) + 3-Oxostearoyl-[acp] + holo-[acyl-carrier protein] <-> carboxyacetyl-[acyl-carrier protein] + palmitoyl-[acyl-carrier protein]  (intracellular)
   Genes: fabF or BCAN_RS03940 or BCAN_RS03945 or fabB

7. R07951, EC 4.2.1.-
   H2O + (2E,6Z,9Z,12Z,15Z,18Z)-Tetracosahexa-2,6,9,12,15,18-enoyl-CoA <-> (6Z,9Z,12Z,15Z,18Z)-3-Hydroxytetracosapenta-6,9,12,15,18-enoyl-CoA  (intracellular)
   Genes: BCAN_RS13775

8. Palmitoyl-CoA hydrolase, EC 3.1.2.2, 3.1.2.22
   H2O + palmitoyl-CoA <-> H(+) + palmitate + CoA  (intracellular)
   Genes: BCAN_RS06985 or tesB or BCAN_RS00410 or BCAN_RS01380

9. Stearoyl-CoA hydrolase, EC 3.1.2.2, 3.1.2.20
   H2O + stearoyl-CoA(4-) <-> H(+) + CoA + stearate  (intracellular)
   Genes: tesB or BCAN_RS00410

10. Oleoyl-CoA hydrolase, EC 3.1.2.-, 3.1.2.2, 3.1.2.20
   H2O + oleoyl-CoA(4-) <-> H(+) + CoA + oleate  (intracellular)
   Genes: tesB or BCAN_RS00410

11. R07935, EC 4.2.1.-, 4.2.1.74
   H2O + (2E,6Z,9Z,12Z,15Z,18Z,21Z)-Tetracosahepta-2,6,9,12,15,18,21-enoyl- CoA <-> (6Z,9Z,12Z,15Z,18Z,21Z)-3-Hydroxytetracosahexa-6,9,12,15,18,21- enoyl-CoA  (intracellular)
   Genes: BCAN_RS13775

Subsystem: Biosynthesis of unsaturated fatty acids